L-cysteine biosynthesis in Psychrobacter pasteurii

Class: Amino-acid biosynthesis. Proteins placed by automatic annotation (unreviewed entries).

Sub-pathway: L-cysteine from L-serine
Step 1 of 2: serine O-acetyltransferase (EC 2.3.1.30). Genes: cysE (A1019T_01229, A0A1R4EFJ0)
  L-serine + acetyl-CoA = O-acetyl-L-serine + CoA [RHEA:24560]
Step 2 of 2: cysteine synthase (EC 2.5.1.47). Genes: cysM (A1019T_00161, A0A1R4ECG9)
  O-acetyl-L-serine + hydrogen sulfide = L-cysteine + acetate [RHEA:14829]
